EMBL GEMs Nocardia amikacinitolerans NBRC 108937: Lipids
Organism: Nocardia amikacinitolerans NBRC 108937
5 reactions and 6 genes.
The model file names no subsystems; reactions are grouped by the subsystem or pathway that their identifiers have in BiGG, VMH, KEGG or MetaCyc, so a group may be only a fragment of its pathway.

1. Acetyl CoA C acyltransferase  decanoyl CoA (ACACT5r_1), EC 2.3.1.16
   Acetyl-CoA + Decanoyl CoA <=> 3-Oxododecanoyl-CoA + CoA  (cytosol)
   Genes: WP_067784607.1

2. Acetyl CoA C acyltransferase  dodecanoyl CoA (ACACT6r_1)
   Acetyl-CoA + Dodecanoyl CoA n C120CoA <=> 3-Oxotetradecanoyl-CoA + CoA  (cytosol)
   Genes: WP_067784607.1

3. Acyl CoA dehydrogenase  2 methylbutnoyl CoA (ACOAD20), EC 1.3.99.2
   O2 + 2 2-Methylbutanoyl-CoA => 2 H2O + 2 Trans-2-Methylbut-2-enoyl-CoA  (cytosol)
   Genes: WP_067784113.1 or WP_067788840.1 or WP_067791090.1

4. Acyl CoA dehydrogenase  decanoyl CoA (ACOAD4_1), EC 1.1.1, 1.3.99.3
   NAD+ + Decanoyl CoA <=> Trans-Dec-2-enoyl-CoA + H+ + NADH  (cytosol)
   Genes: WP_067787697.1 or WP_067788810.1

5. Acyl CoA dehydrogenase  dodecanoyl CoA (ACOAD5_1)
   NAD+ + Dodecanoyl CoA n C120CoA <=> H+ + NADH + Trans Dodec 2 enoyl CoA  (cytosol)
   Genes: WP_067787697.1 or WP_067788810.1